L-tryptophan biosynthesis in Helicobacter didelphidarum

Class: Amino-acid biosynthesis. Proteins placed by automatic annotation (unreviewed entries).

Sub-pathway: L-tryptophan from chorismate
Step 2 of 5: anthranilate phosphoribosyltransferase (EC 2.4.2.18). Genes: trpD (CQA53_07885, A0A3D8IG65)
  N-(5-phospho-beta-D-ribosyl)anthranilate + diphosphate = 5-phospho-alpha-D-ribose 1-diphosphate + anthranilate [RHEA:11768]
Step 4 of 5: indole-3-glycerol-phosphate synthase (EC 4.1.1.48); phosphoribosylanthranilate isomerase (EC 5.3.1.24). Genes: trpF (CQA53_07075, A0A3D8IJ81)
  1-(2-carboxyphenylamino)-1-deoxy-D-ribulose 5-phosphate + H(+) = (1S,2R)-1-C-(indol-3-yl)glycerol 3-phosphate + CO2 + H2O [RHEA:23476]
  N-(5-phospho-beta-D-ribosyl)anthranilate = 1-(2-carboxyphenylamino)-1-deoxy-D-ribulose 5-phosphate [RHEA:21540]
Step 5 of 5: tryptophan synthase (EC 4.2.1.20). Genes: trpA (CQA53_07745, A0A3D8IGG6), trpB (CQA53_06070, A0A3D8IM51), trpB (CQA53_03515, A0A3D8IN35)
  (1S,2R)-1-C-(indol-3-yl)glycerol 3-phosphate + L-serine = D-glyceraldehyde 3-phosphate + L-tryptophan + H2O [RHEA:10532]
